(R)-mevalonate biosynthesis in Suricata suricatta

Class: Metabolic intermediate biosynthesis. Proteins placed by automatic annotation (unreviewed entries).

Sub-pathway: (R)-mevalonate from acetyl-CoA
Step 2 of 3: hydroxymethylglutaryl-CoA synthase (EC 2.3.3.10). Genes: HMGCS1 (A0A673SS63), HMGCS2 (A0A673UCD3)
  acetoacetyl-CoA + acetyl-CoA + H2O = (3S)-3-hydroxy-3-methylglutaryl-CoA + CoA + H(+) [RHEA:10188]
Step 3 of 3: hydroxymethylglutaryl-CoA reductase (NADPH) (EC 1.1.1.34). Genes: HMGCR (A0A673U292)
  (R)-mevalonate + 2 NADP(+) + CoA = (3S)-3-hydroxy-3-methylglutaryl-CoA + 2 NADPH + 2 H(+) [RHEA:15989]
